Renin Angiotensin System and Bradykinin pathways in COVID-19
Pan troglodytes pathway, WikiPathways WP4969
This pathway was inferred from Homo sapiens pathway WP4969.gpml (WP4969_r142202) with a 100.0% conversion rate.
Classified as: vascular associated smooth muscle cell; COVID-19; disease pathway

This pathway describes imbalances in the Renin Angiotensin System and Bradykinin pathways in COVID-19. 
The expression of several genes in these pathways is affected in by SARS-CoV-2. SERPING1 is downregulated, which cancels the suppression of F12 of the intrinsic coagulation cascade, resulting in the production of bradykinin from kallikrein and KNG. ACE is downregulated, which increases bradykinin levels. ACE2 is upregulated, ACE is downregulated, which causes an increase in Angiotensin 1-9 and sensitization of bradykinin receptors. NFkappaB is suppressed by SARS-Cov-2, decreasing its binding to the ACE promoter and subsequent transcription.

The result of a hyperactive bradykinin system is vasodilation to the point of vascular leakage and infiltration of inflammatory cells.

The pathway is based on Figure 2A from Garvin et al..

How the pathway is wired (the order is not curated; it follows the arrows of the diagram):
1. SERPING1 -| F12
2. F12 -> KLK1
3. F12 -> [Complement and Coagulation Cascades] (PMID 33065209, 32562843)
4. KLK1 -> [Kallikrein-Kinin System]
5. [Kallikrein-Kinin System] -> KNG1
6. KNG1 => KLKB1
7. KLKB1 -> Bradykinin
8. Bradykinin -> bradykinin, des-arg(9) (catalysed by CPN1)
9. Bradykinin binds BDKRB2
10. bradykinin, des-arg(9) -> ACE
11. bradykinin, des-arg(9) <-> L-arginine
12. bradykinin, des-arg(9) binds BDKRB1
13. ACE -> [Degradation]
14. L-arginine -> Ca²⁺ [blood vessel]
15. BDKRB1 -> Inflammatory mediators (Prostaglandin E2, Prostaglandin I2, IL1A, IL1B)
16. Inflammatory mediators (Prostaglandin E2, Prostaglandin I2, IL1A, IL1B) -> (Prostaglandin E2, Prostaglandin I2, IL1A, IL1B) (dashed line)
17. BDKRB2 -> NOS1 [blood vessel]
18. BDKRB2 -> NOS3 [blood vessel]
19. CYP24A1 -> Vitamin D3 (promoted by CYP3A4)
20. (Vitamin D3, VDR) -| REN
21. AGT -> Angiotensin I (catalysed by REN)
22. Angiotensin I => Angiotensin II (catalysed by ACE; PMID 33375371)
23. Angiotensin I => Ang 1-9 (catalysed by ACE2)
24. Angiotensin II -> SERPINE1
25. Angiotensin II -> AGTR1
26. SERPINE1 -> [Complement and Coagulation Cascades] (PMID 33375371)
27. AGTR1 -> Aldosterone
28. Aldosterone -> ACE (PMID 33375371)
29. ACE -| Bradykinin (PMID 33375371)
30. Ang 1-9 => Ang 1-7 (catalysed by ACE)
31. Ang 1-9 -> AGTR2
32. AGTR2 -> BDKRB2
33. (TNF, IL1A, NFKB1, IL1B) stimulates BDKRB1
34. ACE2 -| bradykinin, des-arg(9)
35. Arachidonic acid [blood vessel] -> CYP3A4 [blood vessel]
36. CYP3A4 [blood vessel] -> 20-HETE [blood vessel]
37. L-arginine [blood vessel] => nitric oxide [blood vessel] (catalysed by NOS3 [blood vessel], NOS1 [blood vessel])
38. nitric oxide [blood vessel] is linked to nitric oxide [vascular smooth muscle cell]
39. nitric oxide [vascular smooth muscle cell] stimulates Guanylate cyclase (NPR1) [vascular smooth muscle cell]
40. MAPK1 [blood vessel] -> NFKB1 [blood vessel]
41. NFKB1 [blood vessel] -> ACE
42. Guanosine triphosphate [vascular smooth muscle cell] => Cyclic guanosine monophosphate [vascular smooth muscle cell] (catalysed by Guanylate cyclase (NPR1) [vascular smooth muscle cell]; PMID 10320667)
43. Cyclic guanosine monophosphate [vascular smooth muscle cell] stimulates PRKG1 [vascular smooth muscle cell]
44. PRKG1 [vascular smooth muscle cell] stimulates MLCP [vascular smooth muscle cell]
45. PRKG1 [vascular smooth muscle cell] -| RHOA [vascular smooth muscle cell]
46. MLCP [vascular smooth muscle cell] -> [Relaxation] [vascular smooth muscle cell] (dashed line; PMID 1336455)
47. RHOA [vascular smooth muscle cell] binds ROCK1 [vascular smooth muscle cell]
48. ROCK1 [vascular smooth muscle cell] -| MLCP [vascular smooth muscle cell]

Members (29): SERPINE1, NFKB1, VDR, MAPK1, SERPING1, CYP24A1, KLK1, F12, KLKB1, AGTR1, CPN1, AGTR2, BDKRB1, KNG1, ACE, REN, ACE2, AGT, BDKRB2, CYP3A4, PRKG1, NPR1, RHOA, ROCK1, NOS1, NOS3, TNF, IL1A, IL1B

Compounds: 20-HETE, Vitamin D3, bradykinin, des-arg(9), L-arginine, Aldosterone, Bradykinin, Angiotensin II, Angiotensin I, Ang 1-7, Ang 1-9, Arachidonic acid, Ca²⁺, Guanosine triphosphate, nitric oxide, Cyclic guanosine monophosphate, Prostaglandin E2, Prostaglandin I2

Linked pathways: Degradation; Kallikrein-Kinin System; Complement and Coagulation Cascades; Relaxation
Diagram labels: Increased plasminogen activator inhibitor-1 (PAI-1 coded by SERPINE1) to tissue/urokinase plasminogen activator (tPA/uPA) ratio leading to hypofibrinolysis; Sensitization; Blood vessel; Vascular smooth muscle cell
Notes on components:
- SERPINE1: SERPINE1 codes for plasminogen activator inhibitor-1 (PAI-1)
Literature for components:
- SERPINE1: PMID 33375371
- AGTR1: PMID 33375371
- AGTR2: PMID 18035185
- ACE2: PMID 18449520
- ACE: PMID 15174896
- NOS3: PMID 18086946
- ACE2: PMID 32526773
References:
- Garvin MR et al. (2020) A mechanistic model and therapeutic interventions for COVID-19 involving a RAS-mediated bradykinin storm eLife.
- Carvalho PR et al. (2020) The role of kallikrein-kinin and renin-angiotensin systems in COVID-19 infection. Peptides. PMID 33065209
- Li P et al. (2008) Role of bradykinin, nitric oxide, and angiotensin II type 2 receptor in imidapril-induced angiogenesis. Hypertension. PMID 18086946
- Alessi D et al. (1992) The control of protein phosphatase-1 by targetting subunits. The major myosin phosphatase in avian smooth muscle is a novel form of protein phosphatase-1. Eur J Biochem. PMID 1336455
- Batenburg WW et al. (2008) The (pro)renin receptor: a new addition to the renin-angiotensin system? Eur J Pharmacol. PMID 18417113
- Vianna RM et al. (1998) Characterization of the receptor and the mechanisms underlying the inflammatory response induced by des-Arg9-BK in mouse pleurisy. Br J Pharmacol. PMID 9489617
- Weir MR (2007) Effects of renin-angiotensin system inhibition on end-organ protection: can we do better? Clin Ther. PMID 18035185
- (2020) Endothelium Infection and Dysregulation by SARS-CoV-2: Evidence and Caveats in COVID-19 Viruses. PMID 33375371
- Maron BA et al. (2008) Mineralocorticoid receptor antagonists and endothelial function. Curr Opin Investig Drugs. PMID 18729003
- Huang Y et al. (2006) Renin increases mesangial cell transforming growth factor-beta1 and matrix proteins through receptor-mediated, angiotensin II-independent mechanisms. Kidney Int. PMID 16374430
- Bassett MH et al. (2004) The regulation of aldosterone synthase expression. Mol Cell Endocrinol. PMID 15134803
- Denninger JW et al. (1999) Guanylate cyclase and the .NO/cGMP signaling pathway. Biochim Biophys Acta. PMID 10320667
- de Maat S et al. (2020) Impaired Breakdown of Bradykinin and Its Metabolites as a Possible Cause for Pulmonary Edema in COVID-19 Infection. Semin Thromb Hemost. PMID 32526773
- Schwartz GL et al. (2004) Pharmacogenetics of antihypertensive drug responses. Am J Pharmacogenomics. PMID 15174896
- Ferreira AJ et al. (2008) Are we poised to target ACE2 for the next generation of antihypertensives? J Mol Med. PMID 18449520
- D'Alonzo D et al. (2020) COVID-19 and pneumonia: a role for the uPA/uPAR system. Drug Discov Today. PMID 32562843